Nucleotide metabolism > pyrimidines > de novo biosynthesis > dihydroorotate dehydrogenase
Avicennia marina, MapMan bin assignment (PLAZA 5.0)

Identifier: 6.2.1.4
Parent bin: Nucleotide metabolism > pyrimidines > de novo biosynthesis

Genes assigned to this bin (1):
- MSTRG.10112
